Starch and sucrose metabolism in Xanthomonas sacchari R1
Subsystem of EMBL GEMs Xanthomonas sacchari R1, a genome-scale metabolic model of Xanthomonas sacchari R1. It holds 3 reactions and 3 genes.
The model file names no subsystems; reactions are grouped by the subsystem or pathway that their identifiers have in BiGG, VMH, KEGG or MetaCyc, so a group may be only a fragment of its pathway.

reaction | equation | compartment | EC | gene rule | PMID
Beta-glucosidase | H2O + Cellobiose -> 2 D-Glucose | cytosol | 3.2.1.74 | WP_052250743.1 | -
Alpha glucosidase | H2O + Maltose -> 2 D-Glucose | cytosol | 3.2.1.20 | WP_043092321.1 | -
Alpha,alpha-trehalase | H2O + Trehalose -> 2 D-Glucose | extracellular space | 3.2.1.28 | WP_043093461.1 | -